Arginine biosynthesis in Natranaerofaba carboxydovora ANCO1

Genome GCF_022539405.1 (Clostridia); 10 of 12 orthologous groups present.

- ArgJ, Glutamate N-acetyltransferase (ornithine transacetylase) (COG1364; EC 2.3.1.1;EC 2.3.1.35): ACONDI_RS10845 (WP_241078568.1, 104 aa), ACONDI_RS10850 (WP_241078569.1, 292 aa)
  L-glutamate + acetyl-CoA = N-acetyl-L-glutamate + CoA + H(+); N(2)-acetyl-L-ornithine + L-glutamate = N-acetyl-L-glutamate + L-ornithine
- ArgB, N-acetylglutamate kinase (COG0548; EC 2.7.2.8): ACONDI_RS10840 (WP_241078567.1, 301 aa)
  N-acetyl-L-glutamate + ATP = N-acetyl-L-glutamyl 5-phosphate + ADP
- ArgC, N-acetyl-gamma-glutamylphosphate reductase (COG0002; EC 1.2.1.38): ACONDI_RS10855 (WP_241078570.1, 345 aa)
  N-acetyl-L-glutamate 5-semialdehyde + phosphate + NADP(+) = N-acetyl-L-glutamyl 5-phosphate + NADPH + H(+)
- ArgD, Acetylornithine aminotransferase (COG0160; EC 2.6.1.11): ACONDI_RS02910 (WP_241079991.1, 472 aa)
  N(2)-acetyl-L-ornithine + 2-oxoglutarate = N-acetyl-L-glutamate 5-semialdehyde + L-glutamate
- ArgD, Acetylornithine aminotransferase (COG4992; EC 2.6.1.11;EC 2.6.1.17): ACONDI_RS10835 (WP_241078566.1, 403 aa), ACONDI_RS14675 (WP_241079277.1, 466 aa)
  N(2)-acetyl-L-ornithine + 2-oxoglutarate = N-acetyl-L-glutamate 5-semialdehyde + L-glutamate; N-succinyl-(2S,6S)-2,6-diaminopimelate + 2-oxoglutarate = (S)-2-succinylamino-6-oxoheptanedioate + L-glutamate
- CarA, Carbamoylphosphate synthase small subunit (COG0505; EC 6.3.5.5): ACONDI_RS06995 (WP_241080749.1, 361 aa)
  hydrogencarbonate + L-glutamine + 2 ATP + H2O = carbamoyl phosphate + L-glutamate + 2 ADP + phosphate + 2 H(+)
- CarB, Carbamoylphosphate synthase large subunit (COG0458; EC 6.3.5.5): ACONDI_RS02365 (WP_241079892.1, 389 aa), ACONDI_RS07000 (WP_241080750.1, 1069 aa), ACONDI_RS07240 (WP_241080797.1, 1085 aa), ACONDI_RS10830 (WP_241078565.1, 1075 aa)
  hydrogencarbonate + L-glutamine + 2 ATP + H2O = carbamoyl phosphate + L-glutamate + 2 ADP + phosphate + 2 H(+)
- ArgF, Ornithine carbamoyltransferase (COG0078; EC 2.1.3.3): ACONDI_RS10825 (WP_241078564.1, 322 aa)
  carbamoyl phosphate + L-ornithine = L-citrulline + phosphate + H(+)
- ArgG, Argininosuccinate synthase (COG0137; EC 6.3.4.5): ACONDI_RS10820 (WP_241078563.1, 401 aa)
  L-citrulline + L-aspartate + ATP = 2-(N(omega)-L-arginino)succinate + AMP + diphosphate + H(+)
- ArgH, Argininosuccinate lyase (COG0165; EC 4.3.2.1): ACONDI_RS10815 (WP_241078562.1, 469 aa)
  2-(N(omega)-L-arginino)succinate = fumarate + L-arginine
Not found in this genome: ArgA (COG1246), ArgE (COG0624)
